Murein Recycling in Paenirhodobacter enshiensis DW2 9
Subsystem of EMBL GEMs Paenirhodobacter enshiensis DW2 9, a genome-scale metabolic model of Paenirhodobacter enshiensis DW2 9. It holds 25 reactions and 18 genes.
The model file names no subsystems; reactions are grouped by the subsystem or pathway that their identifiers have in BiGG, VMH, KEGG or MetaCyc, so a group may be only a fragment of its pathway.

1. Murein D,D-endopeptidase (murein5px4p) (periplasm) (MDDEP3pp)
   H2O + Two disacharide linked murein units, pentapeptide crosslinked tetrapeptide (A2pm->D-ala) (middle of chain) → Two linked disacharide pentapeptide and tetrapeptide murein units (uncrosslinked, middle of chain)  (periplasm)
   Genes: WP_036635053.1 or WP_051909632.1

2. Murein D,D-endopeptidase (murein4px4px4p) (periplasm) (MDDEP4pp)
   H2O + Three disacharide linked murein units (tetrapeptide crosslinked tetrapeptide (A2pm->D-ala) & tetrapeptide corsslinked tetrapeptide (A2pm->D-ala)) (middle of chain) → Three disacharide linked murein units (tetrapeptide crosslinked tetrapeptide (A2pm->D-ala), one uncrosslinked tetrapaptide) (middle of chain)  (periplasm)
   Genes: WP_036635053.1 or WP_051909632.1

3. Murein lytic transglycosylase (murein4px4p4p) (periplasm) (MLTGY4pp)
   Three disacharide linked murein units (tetrapeptide crosslinked tetrapeptide (A2pm->D-ala), one uncrosslinked tetrapaptide) (middle of chain) → N-Acetyl-D-glucosamine(anhydrous)N-Acetylmuramyl-tetrapeptide + Two disacharide linked murein units, tetrapeptide corsslinked tetrapeptide (A2pm->D-ala) (middle of chain)  (periplasm)
   Genes: WP_036633785.1 or WP_036635298.1 or WP_036635523.1 or WP_036637496.1 or WP_036638424.1 or WP_051910001.1

4. GlcNAc-anhMurNAc tetrapeptide transport in via proton symport (periplasm) (AGM4Pt2pp)
   N-Acetyl-D-glucosamine(anhydrous)N-Acetylmuramyl-tetrapeptide [periplasm] + H+ [periplasm] → N-Acetyl-D-glucosamine(anhydrous)N-Acetylmuramyl-tetrapeptide [cytosol] + H+ [cytosol]

5. N-Acetyl-D-glucosamine(anhydrous)N-Acetylmuramyl-tetrapeptide amidase (AGM4PA)
   N-Acetyl-D-glucosamine(anhydrous)N-Acetylmuramyl-tetrapeptide + H2O → L-alanine-D-glutamate-meso-2,6-diaminoheptanedioate-D-alanine + N-Acetyl-D-glucosamine(anhydrous)N-Acetylmuramic acid  (cytosol)
   Genes: WP_081880227.1 or WP_081880477.1

6. Tetrapeptide L,D-carboxypeptidase (4PCP)
   L-alanine-D-glutamate-meso-2,6-diaminoheptanedioate-D-alanine + H2O → L-alanine-D-glutamate-meso-2,6-diaminoheptanedioate + D-Alanine  (cytosol)

7. L-alanyl-gamma-D-glutamyl-meso-diaminopimelate hydrolase (LADGMDH)
   L-alanine-D-glutamate-meso-2,6-diaminoheptanedioate + H2O → Meso-2,6-Diaminoheptanedioate + L-alanine-D-glutamate  (cytosol)

8. L-alanyl-gamma-glutamate epimerase (ALAGLUE), EC 5.1.1.20
   L-alanine-D-glutamate ⇌ L-alanine-L-glutamate  (cytosol)
   Genes: WP_036639045.1

9. L-alanyl-gamma-L-glutamate peptidase (LALGP), EC 3.4.13.18
   L-alanine-L-glutamate + H2O → L-Alanine + L-Glutamate  (cytosol)

10. UDP-N-acetylmuramate:L-alanyl-gamma-D-glutamyl-meso-diaminopimelate ligase (UM3PL)
   L-alanine-D-glutamate-meso-2,6-diaminoheptanedioate + ATP + UDP-N-acetylmuramate → ADP + H+ + Phosphate + UDP-N-acetylmuramoyl-L-alanyl-D-gamma-glutamyl-meso-2,6-diaminopimelate  (cytosol)

11. N-Acetyl-D-glucosamine(anhydrous)N-Acetylmuramyl beta -1,4-N-acetylglucosaminidase (AGMH)
   N-Acetyl-D-glucosamine(anhydrous)N-Acetylmuramic acid + H2O → N-Acetyl-D-glucosamine + 1,6-anhydrous-N-Acetylmuramate  (cytosol)
   Genes: WP_036633856.1

12. N-acetylglucosamine kinase (ACGAMK), EC 2.7.1.59
   N-Acetyl-D-glucosamine + ATP → N-Acetyl-D-glucosamine 6-phosphate + ADP + H+  (cytosol)

13. 1,6-anhydrous-N-Acetylmuramate kinase (ANHMK)
   1,6-anhydrous-N-Acetylmuramate + ATP + H2O → N-acetylmuramate 6-phosphate + ADP + H+  (cytosol)
   Genes: WP_036636614.1

14. N-Acetyl-D-glucosamine(anhydrous)N-Acetylmuramyl-tetrapeptide beta -1,4-N-acetylglucosaminidase (AGM4PH)
   N-Acetyl-D-glucosamine(anhydrous)N-Acetylmuramyl-tetrapeptide + H2O → N-Acetyl-D-glucosamine + 1,6-anhydrous-N-Acetylmuramyl-tetrapeptide  (cytosol)
   Genes: WP_036633856.1

15. Anhydrous-N-Acetylmuramyl-tetrapeptide amidase (AM4PA)
   1,6-anhydrous-N-Acetylmuramyl-tetrapeptide + H2O → L-alanine-D-glutamate-meso-2,6-diaminoheptanedioate-D-alanine + 1,6-anhydrous-N-Acetylmuramate  (cytosol)
   Genes: WP_081880227.1 or WP_081880477.1

16. Murein D,D-endopeptidase (murein4px4p) (periplasm) (MDDEP1pp)
   H2O + Two disacharide linked murein units, tetrapeptide corsslinked tetrapeptide (A2pm->D-ala) (middle of chain) → Two linked disacharide tetrapeptide murein units (uncrosslinked, middle of chain)  (periplasm)
   Genes: WP_036635053.1 or WP_051909632.1

17. Murein lytic transglycosylase (murein4p4p) (periplasm) (MLTGY1pp)
   Two linked disacharide tetrapeptide murein units (uncrosslinked, middle of chain) → 2 N-Acetyl-D-glucosamine(anhydrous)N-Acetylmuramyl-tetrapeptide  (periplasm)
   Genes: WP_036633785.1 or WP_036635298.1 or WP_036635523.1 or WP_036637496.1 or WP_036638424.1 or WP_051910001.1

18. Murein L,D-endopeptidase (murein3px3p) (periplasm) (MLDEP1pp)
   H2O + Two disacharide linked murein units, tripeptide crosslinked tripeptide (A2pm->A2pm) (middle of chain) → Two linked disacharide tripeptide murein units (uncrosslinked, middle of chain)  (periplasm)
   Genes: WP_036634478.1 or WP_036634884.1 or WP_036639326.1 or WP_081880245.1 or WP_081880319.1

19. Murein lytic transglycosylase (murein3p3p) (periplasm) (MLTGY3pp)
   Two linked disacharide tripeptide murein units (uncrosslinked, middle of chain) → 2 N-Acetyl-D-glucosamine(anhydrous)N-Acetylmuramyl-tripeptide  (periplasm)
   Genes: WP_036633785.1 or WP_036635298.1 or WP_036635523.1 or WP_036637496.1 or WP_036638424.1 or WP_051910001.1

20. GlcNAc-anhMurNAc tripeptide transport in via proton symport (periplasm) (AGM3Pt2pp)
   N-Acetyl-D-glucosamine(anhydrous)N-Acetylmuramyl-tripeptide [periplasm] + H+ [periplasm] → N-Acetyl-D-glucosamine(anhydrous)N-Acetylmuramyl-tripeptide [cytosol] + H+ [cytosol]

21. N-Acetyl-D-glucosamine(anhydrous)N-Acetylmuramyl-tripeptide amidase (AGM3PA)
   N-Acetyl-D-glucosamine(anhydrous)N-Acetylmuramyl-tripeptide + H2O → L-alanine-D-glutamate-meso-2,6-diaminoheptanedioate + N-Acetyl-D-glucosamine(anhydrous)N-Acetylmuramic acid  (cytosol)
   Genes: WP_081880227.1 or WP_081880477.1

22. N-Acetyl-D-glucosamine(anhydrous)N-Acetylmuramyl-tripeptide beta -1,4-N-acetylglucosaminidase (AGM3PH)
   N-Acetyl-D-glucosamine(anhydrous)N-Acetylmuramyl-tripeptide + H2O → N-Acetyl-D-glucosamine + 1,6-anhydrous-N-Acetylmuramyl-tripeptide  (cytosol)
   Genes: WP_036633856.1

23. Anhydrous-N-Acetylmuramyl-tripeptide amidase (AM3PA)
   1,6-anhydrous-N-Acetylmuramyl-tripeptide + H2O → L-alanine-D-glutamate-meso-2,6-diaminoheptanedioate + 1,6-anhydrous-N-Acetylmuramate  (cytosol)
   Genes: WP_081880227.1 or WP_081880477.1

24. Murein L,D-endopeptidase (murein5px3p) (periplasm) (MLDEP2pp)
   H2O + Two disacharide linked murein units, pentapeptide corsslinked tripeptide (A2pm->A2pm) (middle of chain) → Two linked disacharide pentapeptide and tripeptide murein units (uncrosslinked, middle of chain)  (periplasm)
   Genes: WP_036634478.1 or WP_036634884.1 or WP_036639326.1 or WP_081880245.1 or WP_081880319.1

25. Murein lytic transglycosylase (murein4p3p) (periplasm) (MLTGY2pp)
   Two linked disacharide tetrapeptide and tripeptide murein units (uncrosslinked, middle of chain) → N-Acetyl-D-glucosamine(anhydrous)N-Acetylmuramyl-tripeptide + N-Acetyl-D-glucosamine(anhydrous)N-Acetylmuramyl-tetrapeptide  (periplasm)
   Genes: WP_036633785.1 or WP_036635298.1 or WP_036635523.1 or WP_036637496.1 or WP_036638424.1 or WP_051910001.1

Genes: WP_081880227.1, WP_081880477.1, WP_036633856.1, WP_036639045.1, WP_036636614.1, WP_036635053.1, WP_051909632.1, WP_036634478.1, WP_036634884.1, WP_036639326.1, WP_081880245.1, WP_081880319.1, WP_036633785.1, WP_036635298.1, WP_036635523.1, WP_036637496.1, WP_036638424.1, WP_051910001.1